# Chloroalkane and chloroalkene degradation - Massilia oculi
KEGG pathway mtim00625
Organism: Massilia oculi (Prokaryotes > Bacteria > Betaproteobacteria > Massilia)
Derived from the reference map by orthology, which does not show that the pathway is active here.
Class: Metabolism > Xenobiotics biodegradation and metabolism

Reactions:
  Chloroacetaldehyde => Chloroacetic acid. Chloroacetaldehyde + NAD+ + H2O <=> Chloroacetic acid + NADH + H+ (R05286, EC 1.2.1.3). Catalysed by aldehyde dehydrogenase (NAD+): DIR46_08565, DIR46_10390.
  Chloroacetic acid => Glycolate. Chloroacetic acid + H2O <=> Glycolate + Hydrochloric acid (R05287, EC 3.8.1.2, 3.8.1.3). Catalysed by 2-haloacid dehalogenase: DIR46_11065; haloacetate dehalogenase: DIR46_21860.
  trans-3-Chloro-2-propene-1-ol => trans-3-Chloroallyl aldehyde. trans-3-Chloro-2-propene-1-ol + NAD+ <=> trans-3-Chloroallyl aldehyde + NADH + H+ (R05233, EC 1.1.1.1). Catalysed by S-(hydroxymethyl)glutathione dehydrogenase / alcohol dehydrogenase: DIR46_04005, DIR46_09615.
  trans-3-Chloroallyl aldehyde => trans-3-Chloroacrylic acid. trans-3-Chloroallyl aldehyde + H2O <=> trans-3-Chloroacrylic acid + 2 H+ (R05237, EC 1.2.1.3). Catalysed by aldehyde dehydrogenase (NAD+): DIR46_08565, DIR46_10390.
  cis-3-Chloro-2-propene-1-ol => cis-3-Chloroallyl aldehyde. cis-3-Chloro-2-propene-1-ol + NAD+ <=> cis-3-Chloroallyl aldehyde + NADH + H+ (R05234, EC 1.1.1.1). Catalysed by S-(hydroxymethyl)glutathione dehydrogenase / alcohol dehydrogenase: DIR46_04005, DIR46_09615.
  cis-3-Chloroallyl aldehyde => cis-3-Chloroacrylic acid. cis-3-Chloroallyl aldehyde + H2O <=> cis-3-Chloroacrylic acid + 2 H+ (R05238, EC 1.2.1.3). Catalysed by aldehyde dehydrogenase (NAD+): DIR46_08565, DIR46_10390.
